Organism: Salinicoccus hispanicus. Proteins placed by automatic annotation (unreviewed entries).

Member: glycerol-3-phosphate dehydrogenase [NAD(P)(+)] (EC 1.1.1.94); glycerol-3-phosphate dehydrogenase (NAD(+)) (EC 1.1.1.8). Genes: gpsA (GQ671_02975, A0A6N8TYZ9)
  sn-glycerol 3-phosphate + NAD(+) = dihydroxyacetone phosphate + NADH + H(+) [RHEA:11092]
  sn-glycerol 3-phosphate + NADP(+) = dihydroxyacetone phosphate + NADPH + H(+) [RHEA:11096]

Pathway: glycerophospholipid metabolism (membrane lipid metabolism) in Salinicoccus hispanicus.
